Pathway: Fatty acid degradation - Microlunatus elymi
KEGG pathway mik00071
Organism: Microlunatus elymi (Prokaryotes > Bacteria > Actinomycetota > Microlunatus)
Derived from the reference map by orthology, which does not show that the pathway is active here.
Only part of this genome's gene assignments is listed here.
Class: Metabolism > Lipid metabolism

Reactions
  3-Oxopalmitoyl-CoA <=> Tetradecanoyl-CoA + Acetyl-CoA. Tetradecanoyl-CoA + Acetyl-CoA <=> CoA + 3-Oxopalmitoyl-CoA (R03991, EC 2.3.1.16). Catalysed by acetyl-CoA acyltransferase: FOE78_02385, FOE78_12590.
  3-Oxotetradecanoyl-CoA <=> Lauroyl-CoA + Acetyl-CoA. Lauroyl-CoA + Acetyl-CoA <=> CoA + 3-Oxotetradecanoyl-CoA (R03858, EC 2.3.1.16). Catalysed by acetyl-CoA acyltransferase: FOE78_02385, FOE78_12590.
  3-Oxododecanoyl-CoA <=> Decanoyl-CoA + Acetyl-CoA. Decanoyl-CoA + Acetyl-CoA <=> CoA + 3-Oxododecanoyl-CoA (R04742, EC 2.3.1.16). Catalysed by acetyl-CoA acyltransferase: FOE78_02385, FOE78_12590.
  3-Oxodecanoyl-CoA <=> Octanoyl-CoA + Acetyl-CoA. Octanoyl-CoA + Acetyl-CoA <=> CoA + 3-Oxodecanoyl-CoA (R03778, EC 2.3.1.16). Catalysed by acetyl-CoA acyltransferase: FOE78_02385, FOE78_12590.
  3-Oxooctanoyl-CoA <=> Hexanoyl-CoA + Acetyl-CoA. Hexanoyl-CoA + Acetyl-CoA <=> CoA + 3-Oxooctanoyl-CoA (R04747, EC 2.3.1.16). Catalysed by acetyl-CoA acyltransferase: FOE78_02385, FOE78_12590.
  3-Oxohexanoyl-CoA <=> Butanoyl-CoA + Acetyl-CoA. Acetyl-CoA + Butanoyl-CoA <=> CoA + 3-Oxohexanoyl-CoA (R01177, EC 2.3.1.16, 2.3.1.9). Catalysed by acetyl-CoA C-acetyltransferase: FOE78_14855; acetyl-CoA acyltransferase: FOE78_02385, FOE78_12590.
  Acetoacetyl-CoA <=> Acetyl-CoA. 2 Acetyl-CoA <=> CoA + Acetoacetyl-CoA (R00238, EC 2.3.1.16, 2.3.1.9). Catalysed by acetyl-CoA C-acetyltransferase: FOE78_14855; acetyl-CoA acyltransferase: FOE78_02385, FOE78_12590.
  Hexadecanoic acid <=> Palmitoyl-CoA. ATP + Hexadecanoic acid + CoA <=> AMP + Palmitoyl-CoA + Diphosphate (R01280, EC 6.2.1.3). Catalysed by long-chain-fatty-acid---CoA ligase: FOE78_05715, FOE78_08040.
  Aldehyde <=> Fatty acid. Aldehyde + NAD+ + H2O <=> Fatty acid + NADH + H+ (R00631, EC 1.2.1.3). Catalysed by aldehyde dehydrogenase (NAD+): FOE78_06850.

Modules complete in this genome
  beta-Oxidation, acyl-CoA synthesis (M00086)
